RNA biosynthesis > organelle machinery > RNA polymerase activities > plastid-encoded RNA polymerase (PEP) complex > regulatory co-factor components > component TAC7
Tarenaya hassleriana, MapMan bin assignment (PLAZA 5.0)

Identifier: 15.6.1.2.3.2
Parent bin: RNA biosynthesis > organelle machinery > RNA polymerase activities > plastid-encoded RNA polymerase (PEP) complex > regulatory co-factor components

Genes assigned to this bin (1):
- THA.LOC104798905
